Nucleotide metabolism > deoxynucleotides > biosynthesis > ribonucleoside-diphosphate reductase heterodimer > small subunit
Allium sativum, MapMan bin assignment (PLAZA 5.0)

Identifier: 6.3.1.1.2
Parent bin: Nucleotide metabolism > deoxynucleotides > biosynthesis > ribonucleoside-diphosphate reductase heterodimer

Genes assigned to this bin (2):
- Asa6G07064
- Asa7G01317
